# Secondary metabolism > terpenoids > isoprenyl diphosphate biosynthesis > geranyl diphosphate synthase complex

Organism: Brassica napus
Source: MapMan bin assignment (PLAZA 5.0)

Secondary metabolism > terpenoids > isoprenyl diphosphate biosynthesis > geranyl diphosphate synthase complex > catalytic subunit LSU/IDS11 (6):
A01p02090, A07p02070, A08p22430, C01p02270, C03p79830, C07p04120

Secondary metabolism > terpenoids > isoprenyl diphosphate biosynthesis > geranyl diphosphate synthase complex > regulatory subunit SSU/IDS12 (2):
- C01p00070
- A01p00030

Identifier: 9.1.3.1
Parent bin: Secondary metabolism > terpenoids > isoprenyl diphosphate biosynthesis
Child terms with annotated genes: Secondary metabolism > terpenoids > isoprenyl diphosphate biosynthesis > geranyl diphosphate synthase complex > catalytic subunit LSU/IDS11 (6); Secondary metabolism > terpenoids > isoprenyl diphosphate biosynthesis > geranyl diphosphate synthase complex > regulatory subunit SSU/IDS12 (2)
